Organism: Physcomitrium patens
Source: MapMan bin assignment (MapMan store resource 542)

Genes assigned to this bin (2):
- pp3c11_15100v3.1
- pp3c7_10100v3.1

MapMan bin: Phytohormone action > ethylene > biosynthesis > substrate adaptor of regulatory CUL3-BTB ubiquitin ligase (ETO)
Identifier: 11.5.1.3
Parent bin: Phytohormone action > ethylene > biosynthesis
